# Cobalamin transport and metabolism - Aquarana catesbeiana (American bullfrog)
KEGG pathway acat04980
Organism: Aquarana catesbeiana (American bullfrog) (Eukaryotes > Animals > Amphibians > Anura)
The steps and any description are KEGG's general ones. This genome's genes are matched to them by orthology.
Class: Organismal Systems > Digestive system

## Interactions and regulation (reference wiring, genes placed by orthology)
  Key: -> activation, -| inhibition, => induced expression, =| repressed expression, --- binding, -+- dissociation, ..> indirect effect, -/- lost interaction, ... state change.
  ZNF143 --- HCFC1
  ZNF143 is linked to THAP11 (relation type not given)
  MMAB -> Cob(II)alamin (binding/association)
  Cobamide coenzyme -> MMUT
  Cobamide coenzyme --- MMAA
  MMAA --- MMUT
  TCN2 --- Cyanocobalamin/Methylcobalamin/Cobamide coenzyme
  TCN2 -+- Cyanocobalamin/Methylcobalamin/Cobamide coenzyme
  Cob(II)alamin --- MMADHC
  Cob(II)alamin -> MMADHC (binding/association)
  MMADHC ... Cob(II)alamin

## Genes
  MTR (141140439): 5-methyltetrahydrofolate--homocysteine methyltransferase [K00548; EC 2.1.1.13]
  MMAB (141144258): cob(I)alamin adenosyltransferase [K00798; EC 2.5.1.17]
  MMUT (141139278): methylmalonyl-CoA mutase [K01847; EC 5.4.99.2]
  ABCD4 (141117266): ATP-binding cassette, subfamily D (ALD), member 4 [K05678; EC 7.6.2.8]
  MMAA (141112106): GTPase [K07588; EC 3.6.5.-]
  LMBRD1 (141140019): LMBR1 domain-containing protein 1 [K14617]
  TCN2 (141139343): transcobalamin-2 [K14619]
  HCFC1 (141108548): host cell factor 1 [K14966]
  ZNF143 (141111833): zinc finger protein 143/76 [K20828]
  THAP11 (141112332): THAP domain-containing protein 11 [K23211]
  MMADHC (141147102): cobalamin trafficking protein CblD [K26006]
